One subsystem of EMBL GEMs Bacillus ligniniphilus L1, a genome-scale metabolic model of Bacillus ligniniphilus L1: 20 reactions and 24 genes.
The model file names no subsystems; reactions are grouped by the subsystem or pathway that their identifiers have in BiGG, VMH, KEGG or MetaCyc, so a group may be only a fragment of its pathway.

reaction | equation | compartment | EC | gene rule | PMID
3-deoxy-D-arabino-heptulosonate 7-phosphate synthetase | D-Erythrose 4-phosphate + H2O + Phosphoenolpyruvate => 2-Dehydro-3-deoxy-D-arabino-heptonate 7-phosphate + Phosphate | cytosol | 2.5.1.54 | WP_017726548.1 | -
3-dehydroquinate synthase | 2-Dehydro-3-deoxy-D-arabino-heptonate 7-phosphate => 3-Dehydroquinate + Phosphate | cytosol | 4.2.3.4 | WP_017728029.1 | -
3-dehydroquinate dehydratase, irreversible | 3-Dehydroquinate => 3-Dehydroshikimate + H2O | cytosol | 4.2.1.10 | WP_017726998.1 | -
Shikimate dehydrogenase | 3-Dehydroshikimate + H+ + NADPH <=> NADP+ + Shikimate | cytosol | 1.1.1.282 | WP_017728436.1 | -
Shikimate kinase | ATP + Shikimate => ADP + H+ + Shikimate 5-phosphate | cytosol | 2.7.1.71 | WP_017729325.1 | -
3-phosphoshikimate 1-carboxyvinyltransferase | Phosphoenolpyruvate + Shikimate 5-phosphate <=> 5-O-(1-Carboxyvinyl)-3-phosphoshikimate + Phosphate | cytosol | 2.5.1.19 | WP_017728019.1 | -
Chorismate synthase | 5-O-(1-Carboxyvinyl)-3-phosphoshikimate => Chorismate + Phosphate | cytosol | 4.2.3.5 | WP_017728030.1 | -
Anthranilate synthase | Chorismate + L-Glutamine => Anthranilate + L-Glutamate + H+ + Pyruvate | cytosol | 4.1.3.27 | WP_017728027.1 and WP_017729476.1 | -
Anthranilate phosphoribosyltransferase | Anthranilate + 5-Phospho-alpha-D-ribose 1-diphosphate => Diphosphate + N-(5-Phospho-D-ribosyl)anthranilate | cytosol | 2.4.2.18 | WP_017728026.1 | -
Phosphoribosylanthranilate isomerase (irreversible) | N-(5-Phospho-D-ribosyl)anthranilate => 1-(2-Carboxyphenylamino)-1-deoxy-D-ribulose 5-phosphate | cytosol | 5.3.1.24 | WP_017728024.1 | -
Indole-3-glycerol-phosphate synthase | 1-(2-Carboxyphenylamino)-1-deoxy-D-ribulose 5-phosphate + H+ => C'-(3-Indolyl)-glycerol 3-phosphate + CO2 + H2O | cytosol | 4.1.1.48 | WP_017728025.1 | -
Tryptophan synthase (indoleglycerol phosphate) | C'-(3-Indolyl)-glycerol 3-phosphate + L-Serine => Glyceraldehyde 3-phosphate + H2O + L-Tryptophan | cytosol | 4.2.1.20 | WP_017728022.1 and WP_017728023.1 | -
Tryptophanase (L-tryptophan) | H2O + L-Tryptophan <=> Indole + Ammonium + Pyruvate | cytosol | 4.1.99.1 | - | -
Tryptophan synthase (indole) | Indole + L-Serine => H2O + L-Tryptophan | cytosol | 4.2.1.20 | WP_017728023.1 | -
Phenylalanine transaminase | 2-Oxoglutarate + L-Phenylalanine <=> L-Glutamate + Phenylpyruvate | cytosol | 2.6.1.9 | WP_017726309.1 or WP_017727611.1 or WP_017727855.1 or WP_017728021.1 or WP_017728721.1 or WP_017728951.1 | -
Tyrosine transaminase | 2-Oxoglutarate + L-Tyrosine <=> 3-(4-Hydroxyphenyl)pyruvate + L-Glutamate | cytosol | 2.6.1.1, 2.6.1.5, 2.6.1.57 | WP_017726309.1 or WP_017727611.1 or WP_017727855.1 or WP_017728021.1 or WP_017728721.1 or WP_017728951.1 | -
Indolepyruvate ferredoxin oxidoreductase (hydroxyphenylpyvurate) | 3-(4-Hydroxyphenyl)pyruvate + CoA + Ferredoxin (oxidized form 4:2) <=> CO2 + H+ + 4 Hydroxyphenylacetyl CoA C29H42N7O18P3S + Ferredoxin (reduced form 4:2) | cytosol | - | - | -
Chorismate mutase | Chorismate => Prephenate | cytosol | 5.4.99.5 | WP_017726548.1 or WP_017728028.1 or WP_017728645.1 | -
Prephenate dehydrogenase | NAD+ + Prephenate => 3-(4-Hydroxyphenyl)pyruvate + CO2 + NADH | cytosol | 1.3.1.12 | WP_051045241.1 | -
Prephenate dehydratase | H+ + Prephenate => CO2 + H2O + Phenylpyruvate | cytosol | 4.2.1.91 | WP_017728644.1 | -

Subsystem: Tyrosine, Tryptophan, and Phenylalanine Metabolism